Pathway: B cell receptor signaling pathway - Myotis davidii (David's myotis)
KEGG pathway myd04662
Organism: Myotis davidii (David's myotis) (Eukaryotes > Animals > Mammals > Chiroptera)
The steps and any description are KEGG's general ones. This genome's genes are matched to them by orthology.
Class: Organismal Systems > Immune system

B cells are an important component of adaptive immunity. They produce and secrete millions of different antibody molecules, each of which recognizes a different (foreign) antigen. The B cell receptor (BCR) is an integral membrane protein complex that is composed of two immunoglobulin (Ig) heavy chains, two Ig light chains and two heterodimers of Ig-alpha and Ig-beta. After BCR ligation by antigen, three main protein tyrosine kinases (PTKs) -the SRC-family kinase LYN, SYK and the TEC-family kinase BTK- are activated. Phosphatidylinositol 3-kinase (PI3K) and phospholipase C-gamma 2 (PLC-gamma 2) are important downstream effectors of BCR signalling. This signalling ultimately results in the expression of immediate early genes that further activate the expression of other genes involved in B cell proliferation, differentiation and Ig production as well as other processes.

Interactions and regulation (reference wiring, genes placed by orthology):
- Key: -> activation, -| inhibition, => induced expression, =| repressed expression, --- binding, -+- dissociation, ..> indirect effect, -/- lost interaction, ... state change.
- 102754308 [IGH]/107181583 [IGH]/107182802 [IGH] -> LYN
- LYN phosphorylates CD79A, CD79B, BTK, SYK and CD19
- LYN -> DAPP1 (phosphorylation)
- LYN -> BANK1
- SYK phosphorylates BLNK and PLCG2
- SYK -> PIK3AP1 (phosphorylation)
- BLNK --- BTK; GRB2
- BTK phosphorylates PLCG2
- PLCG2 --- BLNK
- PLCG2 is linked to RASGRP3 and PRKCB via Diacylglycerol
- PLCG2 -> D-myo-Inositol 1,4,5-trisphosphate
- PRKCB -> CARD11 (phosphorylation)
- RASGRP3 -> HRAS/KRAS/NRAS
- HRAS/KRAS/NRAS ..> FOS/JUN/JUNB
- HRAS/KRAS/NRAS -> RAF1
- RAF1 -> MAP2K1/MAP2K2 (phosphorylation)
- MAP2K1/MAP2K2 -> MAPK1/MAPK3 (phosphorylation)
- MAPK1/MAPK3 -> FOS/JUN/JUNB (phosphorylation)
- GRB2 --- SOS2/SOS1
- SOS2/SOS1 -> RASGRP3
- PIK3AP1 --- PIK3CA group (PIK3CA, PIK3CB, PIK3CD, PIK3R1, PIK3R3, PIK3R2)
- PIK3CA group is linked to AKT3/AKT2 via Phosphatidylinositol-3,4,5-trisphosphate
- AKT3/AKT2 -| GSK3B (phosphorylation)
- AKT3/AKT2 phosphorylates the complex of IKBKB + IKBKG + CHUK
- DAPP1 -> RAC1/RAC2/RAC3
- BANK1 --- PLCG2
- CD19 -> PIK3CA group; VAV3/VAV1/VAV2
- PTPN6 --- LILRB3 group (LILRB3, LILRA6, 102751363 [LILR], 102752094 [LILR], 102752385 [LILR], 102752960 [LILR], 102753227 [LILR], 102753767 [LILR], 102754061 [LILR], 102754329 [LILR], 102755506 [LILR], 102757620 [LILR], 102757909 [LILR], 102761052 [LILR], 102761385 [LILR], 102763296 [LILR], 102764433 [LILR], 102765013 [LILR], 102766580 [LILR], 102767154 [LILR], 102767440 [LILR], 102767535 [LILR], 102767815 [LILR], 102768099 [LILR], 102768919 [LILR], 102770597 [LILR], 102771179 [LILR], 102771371 [LILR], 102771427 [LILR], 102771434 [LILR], 102771664 [LILR], 102771716 [LILR], 102771941 [LILR], 102773359 [LILR], 107182502 [LILR], 107183295 [LILR], 107183547 [LILR], 107183548 [LILR], 107183550 [LILR], 107184139 [LILR], 107184376 [LILR]); CD22; CD72
- PTPN6 -| BTK; SYK (dephosphorylation)
- BLK --- BANK1
- BLK -> PLCG2 (phosphorylation)
- VAV3/VAV1/VAV2 --- BLNK
- VAV3/VAV1/VAV2 -> RAC1/RAC2/RAC3
- Calcium cation -> PPP3CC group (PPP3CC, PPP3CB, PPP3CA, PPP3R2, PPP3R1)
- PPP3CC group dephosphorylates NFATC2/NFATC1/NFATC3
- INPP5D/INPPL1 --- 102754992 [FCGR2B]
- INPP5D/INPPL1 -| Phosphatidylinositol-3,4,5-trisphosphate (dephosphorylation)
- the complex of MALT1 + BCL10 + CARD11 -> IKBKG (ubiquitination)
- IKBKB phosphorylates NFKBIB/NFKBIA/NFKBIE
- NFKBIB/NFKBIA/NFKBIE -+- NFKB1/RELA

Genes:
- 102751363: leukocyte immunoglobulin-like receptor [K06512]
- GSK3B (102751662): glycogen synthase kinase 3 beta [K03083; EC 2.7.11.26]
- CD22 (102751994): CD22 molecule [K06467]
- 102752094: leukocyte immunoglobulin-like receptor [K06512]
- MALT1 (102752274): MALT1 paracaspase [K07369; EC 3.4.22.-]
- 102752385: leukocyte immunoglobulin-like receptor [K06512]
- JUN (102752693): Jun proto-oncogene, AP-1 transcription factor subunit [K04448]
- 102752960: leukocyte immunoglobulin-like receptor [K06512]
- PIK3R1 (102753036): phosphoinositide-3-kinase regulatory subunit 1 [K02649]
- 102753227: leukocyte immunoglobulin-like receptor [K06512]
- PPP3CC (102753757): protein phosphatase 3 catalytic subunit gamma [K04348; EC 3.1.3.16]
- 102753767: leukocyte immunoglobulin-like receptor [K06512]
- 102754061: leukocyte immunoglobulin-like receptor [K06512]
- BCL10 (102754216): B-cell CLL/lymphoma 10 [K07368]
- 102754308: putative V-set and immunoglobulin domain-containing-like protein IGHV4OR15-8 [K06856]
- 102754329: leukocyte immunoglobulin-like receptor [K06512]
- RASGRP3 (102754347): RAS guanyl releasing protein 3 [K12362]
- PPP3CB (102754623): protein phosphatase 3 catalytic subunit beta [K04348; EC 3.1.3.16]
- GRB2 (102754991): growth factor receptor bound protein 2 [K04364]
- 102754992: low affinity immunoglobulin gamma Fc region receptor II [K12560]
- LYN (102755397): LYN proto-oncogene, Src family tyrosine kinase [K05854; EC 2.7.10.2]
- PPP3CA (102755500): protein phosphatase 3 catalytic subunit alpha [K04348; EC 3.1.3.16]
- 102755506: leukocyte immunoglobulin-like receptor [K06512]
- INPPL1 (102755641): inositol polyphosphate phosphatase like 1 [K15909; EC 3.1.3.86]
- PTPN6 (102755999): protein tyrosine phosphatase, non-receptor type 6 [K05697; EC 3.1.3.48]
- PRKCB (102757004): protein kinase C beta [K19662; EC 2.7.11.13]
- MAP2K2 (102757282): mitogen-activated protein kinase kinase 2 [K04369; EC 2.7.12.2]
- CD81 (102757428): CD81 molecule [K06508]
- 102757620: leukocyte immunoglobulin-like receptor [K06512]
- 102757909: leukocyte immunoglobulin-like receptor [K06512]
- VAV3 (102758091): vav guanine nucleotide exchange factor 3 [K05730]
- BTK (102758552): Bruton tyrosine kinase [K07370; EC 2.7.10.2]
- PIK3CA (102758951): phosphatidylinositol-4,5-bisphosphate 3-kinase catalytic subunit alpha [K00922; EC 2.7.1.153]
- RAC1 (102759477): ras-related C3 botulinum toxin substrate 1 (rho family, small GTP binding protein Rac1) [K04392]
- VAV1 (102759764): vav guanine nucleotide exchange factor 1 [K05730]
- PIK3R3 (102760468): phosphoinositide-3-kinase regulatory subunit 3 [K02649]
- RAC3 (102760578): ras-related C3 botulinum toxin substrate 3 (rho family, small GTP binding protein Rac3) [K07861]
- PPP3R2 (102760712): protein phosphatase 3 regulatory subunit B, beta [K06268]
- CHUK (102760888): conserved helix-loop-helix ubiquitous kinase [K04467; EC 2.7.11.10]
- 102761052: leukocyte immunoglobulin-like receptor [K06512]
- 102761318: complement receptor type 2 [K04012]
- LILRB3 (102761338): leukocyte immunoglobulin-like receptor subfamily A member 6 [K06512]
- 102761385: leukocyte immunoglobulin-like receptor [K06512]
- NRAS (102761492): neuroblastoma RAS viral oncogene homolog [K07828]
- KRAS (102762284): KRAS proto-oncogene, GTPase [K07827]
- HRAS (102762537): HRas proto-oncogene, GTPase [K02833]
- NFATC2 (102762996): nuclear factor of activated T-cells 2 [K17332]
- VAV2 (102763071): vav guanine nucleotide exchange factor 2 [K05730]
- NFKBIA (102763089): NFKB inhibitor alpha [K04734]
- CD79A (102763096): CD79a molecule [K06506]
- NFATC1 (102763205): nuclear factor of activated T-cells 1 [K04446]
- SOS2 (102763262): SOS Ras/Rho guanine nucleotide exchange factor 2 [K03099]
- 102763296: leukocyte immunoglobulin-like receptor [K06512]
- CD19 (102763462): CD19 molecule [K06465]
- CARD11 (102763511): caspase recruitment domain family member 11 [K07367]
- LILRA6 (102763587): leukocyte immunoglobulin-like receptor subfamily A member 6 [K06512]
- PIK3R2 (102763670): phosphoinositide-3-kinase regulatory subunit 2 [K02649]
- MAP2K1 (102763997): mitogen-activated protein kinase kinase 1 [K04368; EC 2.7.12.2]
- FOS (102764239): Fos proto-oncogene, AP-1 transcription factor subunit [K04379]
- PIK3CB (102764343): phosphatidylinositol-4,5-bisphosphate 3-kinase catalytic subunit beta [K00922; EC 2.7.1.153]
- 102764433: leukocyte immunoglobulin-like receptor [K06512]
- 102765013: leukocyte immunoglobulin-like receptor [K06512]
- NFATC3 (102765232): nuclear factor of activated T-cells 3 [K17333]
- PIK3CD (102766356): phosphatidylinositol-4,5-bisphosphate 3-kinase catalytic subunit delta [K00922; EC 2.7.1.153]
- 102766580: leukocyte immunoglobulin-like receptor [K06512]
- 102767154: leukocyte immunoglobulin-like receptor [K06512]
- 102767440: leukocyte immunoglobulin-like receptor [K06512]
- 102767535: leukocyte immunoglobulin-like receptor [K06512]
- 102767815: leukocyte immunoglobulin-like receptor [K06512]
- 102768099: leukocyte immunoglobulin-like receptor [K06512]
- SOS1 (102768105): SOS Ras/Rac guanine nucleotide exchange factor 1 [K03099]
- RAC2 (102768116): ras-related C3 botulinum toxin substrate 2 (rho family, small GTP binding protein Rac2) [K07860]
- NFKBIB (102768871): NFKB inhibitor beta [K02581]
- 102768919: leukocyte immunoglobulin-like receptor [K06512]
- MAPK1 (102769037): mitogen-activated protein kinase 1 [K04371; EC 2.7.11.24]
- BLNK (102769270): B-cell linker [K07371]
- INPP5D (102769498): inositol polyphosphate-5-phosphatase D [K03084; EC 3.1.3.86]
- BLK (102769847): BLK proto-oncogene, Src family tyrosine kinase [K08890; EC 2.7.10.2]
- 102770597: leukocyte immunoglobulin-like receptor [K06512]
- RELA (102770704): RELA proto-oncogene, NF-kB subunit [K04735]
- NFKB1 (102770715): nuclear factor kappa B subunit 1 [K02580]
- 102771179: leukocyte immunoglobulin-like receptor [K06512]
- BANK1 (102771182): B-cell scaffold protein with ankyrin repeats 1 [K26239]
- 102771371: leukocyte immunoglobulin-like receptor [K06512]
- 102771427: leukocyte immunoglobulin-like receptor [K06512]
- 102771434: leukocyte immunoglobulin-like receptor [K06512]
- 102771664: leukocyte immunoglobulin-like receptor [K06512]
- 102771716: leukocyte immunoglobulin-like receptor [K06512]
- 102771941: leukocyte immunoglobulin-like receptor [K06512]
- IKBKG (102772051): inhibitor of nuclear factor kappa B kinase subunit gamma [K07210]
- AKT3 (102772266): AKT serine/threonine kinase 3 [K04456; EC 2.7.11.1]
- SYK (102772593): spleen associated tyrosine kinase [K05855; EC 2.7.10.2]
- RAF1 (102772748): Raf-1 proto-oncogene, serine/threonine kinase [K04366; EC 2.7.11.1]
- CD72 (102772935): CD72 molecule [K06504]
- AKT2 (102773065): AKT serine/threonine kinase 2 [K04456; EC 2.7.11.1]
- 102773359: leukocyte immunoglobulin-like receptor [K06512]
- PLCG2 (102773476): phospholipase C gamma 2 [K05859; EC 3.1.4.11]
- IKBKB (102773824): inhibitor of nuclear factor kappa B kinase subunit beta [K07209; EC 2.7.11.10]
- DAPP1 (102774328): dual adaptor of phosphotyrosine and 3-phosphoinositides 1 [K12229]
- NFKBIE (102774530): NFKB inhibitor epsilon [K05872]
- CD79B (102774747): CD79b molecule [K06507]
- PPP3R1 (102774846): protein phosphatase 3 regulatory subunit B, alpha [K06268]
- PIK3AP1 (102775105): phosphoinositide-3-kinase adaptor protein 1 [K12230]
- MAPK3 (102775211): mitogen-activated protein kinase 3 [K04371; EC 2.7.11.24]
- 107181583: putative V-set and immunoglobulin domain-containing-like protein IGHV4OR15-8 [K06856]
- 107182502: leukocyte immunoglobulin-like receptor [K06512]
- 107182802: putative V-set and immunoglobulin domain-containing-like protein IGHV4OR15-8 [K06856]
- 107183295: leukocyte immunoglobulin-like receptor [K06512]
- 107183547: leukocyte immunoglobulin-like receptor [K06512]
- 107183548: leukocyte immunoglobulin-like receptor [K06512]
- 107183550: leukocyte immunoglobulin-like receptor [K06512]
- JUNB (107183844): JunB proto-oncogene, AP-1 transcription factor subunit [K04448]
- 107184139: leukocyte immunoglobulin-like receptor [K06512]
- 107184376: leukocyte immunoglobulin-like receptor [K06512]

Compounds on the reference map, across all species:
Calcium cation; Diacylglycerol; D-myo-Inositol 1,4,5-trisphosphate; Phosphatidylinositol-3,4,5-trisphosphate

Related pathways:
- MAPK signaling pathway; Calcium signaling pathway; NF-kappa B signaling pathway; Ubiquitin mediated proteolysis; PI3K-Akt signaling pathway; Complement and coagulation cascades; Regulation of actin cytoskeleton
